Pyridoxal 5'-phosphate biosynthesis in Ureibacillus acetophenoni

Class: Cofactor biosynthesis. Proteins placed by automatic annotation (unreviewed entries).

Member: pyridoxal 5'-phosphate synthase (glutamine hydrolyzing) (EC 4.3.3.6). Genes: pdxS (SAMN05877842_10938, A0A285UGQ5)
  aldehydo-D-ribose 5-phosphate + D-glyceraldehyde 3-phosphate + L-glutamine = pyridoxal 5'-phosphate + L-glutamate + phosphate + 3 H2O + H(+) [RHEA:31507]
